EMBL GEMs Methylophaga nitratireducenticrescens JAM1: Cell Envelope Biosynthesis
Organism: Methylophaga nitratireducenticrescens JAM1
99 reactions and 36 genes.
The model file names no subsystems; reactions are grouped by the subsystem or pathway that their identifiers have in BiGG, VMH, KEGG or MetaCyc, so a group may be only a fragment of its pathway.

reaction | equation | compartment | EC | gene rule | PMID
3-oxoacyl-[acyl-carrier-protein] reductase (n-C4:0) | Acetoacetyl-ACP + H+ + NADPH ⇌ (3R)-3-Hydroxyacyl-[acyl-carrier protein] + NADP+ | cytosol | 1.1.1.100 | WP_014707199.1 or WP_014708205.1 | -
3-hydroxyacyl-[acyl-carrier-protein] dehydratase (n-C4:0) | (3R)-3-Hydroxyacyl-[acyl-carrier protein] → But-2-enoyl-[acyl-carrier protein] + H2O | cytosol | 4.2.1.58 | WP_014706351.1 or WP_041354415.1 | -
Enoyl-[acyl-carrier-protein] reductase (NADH) (n-C4:0) | But-2-enoyl-[acyl-carrier protein] + H+ + NADH → Butyryl-ACP (n-C4:0ACP) + NAD+ | cytosol | 2.3.1.- | WP_014707387.1 | -
3-oxoacyl-[acyl-carrier-protein] synthase (n-C6:0) | Butyryl-ACP (n-C4:0ACP) + H+ + Malonyl-[acyl-carrier protein] → 3-Oxohexanoyl-[acyl-carrier protein] + Acyl carrier protein + CO2 | cytosol | 2.3.1.86 | WP_014706363.1 or WP_014707197.1 | -
3-oxoacyl-[acyl-carrier-protein] reductase (n-C6:0) | 3-Oxohexanoyl-[acyl-carrier protein] + H+ + NADPH ⇌ (R)-3-Hydroxyhexanoyl-[acyl-carrier protein] + NADP+ | cytosol | 2.3.1.86 | WP_014707199.1 or WP_014708205.1 | -
3-hydroxyacyl-[acyl-carrier-protein] dehydratase (n-C6:0) | (R)-3-Hydroxyhexanoyl-[acyl-carrier protein] → H2O + Trans-Hex-2-enoyl-[acyl-carrier protein] | cytosol | 4.2.1.59 | WP_014706351.1 or WP_041354415.1 | -
Enoyl-[acyl-carrier-protein] reductase (NADH) (n-C6:0) | H+ + NADH + Trans-Hex-2-enoyl-[acyl-carrier protein] → Hexanoyl-ACP (n-C6:0ACP) + NAD+ | cytosol | 2.3.1.- | WP_014707387.1 | -
3-oxoacyl-[acyl-carrier-protein] synthase (n-C8:0) | H+ + Hexanoyl-ACP (n-C6:0ACP) + Malonyl-[acyl-carrier protein] → 3-Oxooctanoyl-[acyl-carrier protein] + Acyl carrier protein + CO2 | cytosol | 2.3.1.86 | WP_014706363.1 or WP_014707197.1 | -
3-oxoacyl-[acyl-carrier-protein] reductase (n-C8:0) | 3-Oxooctanoyl-[acyl-carrier protein] + H+ + NADPH ⇌ (R)-3-Hydroxyoctanoyl-[acyl-carrier protein] + NADP+ | cytosol | 2.3.1.86 | WP_014707199.1 or WP_014708205.1 | -
3-hydroxyacyl-[acyl-carrier-protein] dehydratase (n-C8:0) | (R)-3-Hydroxyoctanoyl-[acyl-carrier protein] → H2O + Trans-Oct-2-enoyl-[acyl-carrier protein] | cytosol | 4.2.1.59 | WP_014706351.1 or WP_041354415.1 | -
Enoyl-[acyl-carrier-protein] reductase (NADH) (n-C8:0) | H+ + NADH + Trans-Oct-2-enoyl-[acyl-carrier protein] → NAD+ + Octanoyl-ACP (n-C8:0ACP) | cytosol | 2.3.1.- | WP_014707387.1 | -
3-oxoacyl-[acyl-carrier-protein] synthase (n-C10:0) | H+ + Malonyl-[acyl-carrier protein] + Octanoyl-ACP (n-C8:0ACP) → 3-Oxodecanoyl-[acyl-carrier protein] + Acyl carrier protein + CO2 | cytosol | 2.3.1.86 | WP_014706363.1 or WP_014707197.1 | -
3-oxoacyl-[acyl-carrier-protein] reductase (n-C10:0) | 3-Oxodecanoyl-[acyl-carrier protein] + H+ + NADPH ⇌ (R)-3-Hydroxydecanoyl-[acyl-carrier protein] + NADP+ | cytosol | 2.3.1.86 | WP_014707199.1 or WP_014708205.1 | -
3-hydroxyacyl-[acyl-carrier-protein] dehydratase (n-C10:0) | (R)-3-Hydroxydecanoyl-[acyl-carrier protein] → H2O + Trans-Dec-2-enoyl-[acyl-carrier protein] | cytosol | 4.2.1.59 | WP_014706351.1 or WP_041354415.1 | -
Enoyl-[acyl-carrier-protein] reductase (NADH) (n-C10:0) | H+ + NADH + Trans-Dec-2-enoyl-[acyl-carrier protein] → Decanoyl-ACP (n-C10:0ACP) + NAD+ | cytosol | 2.3.1.- | WP_014707387.1 | -
3-oxoacyl-[acyl-carrier-protein] synthase (n-C12:0) | Decanoyl-ACP (n-C10:0ACP) + H+ + Malonyl-[acyl-carrier protein] → 3-Oxododecanoyl-[acyl-carrier protein] + Acyl carrier protein + CO2 | cytosol | 2.3.1.86 | WP_014706363.1 or WP_014707197.1 | -
3-oxoacyl-[acyl-carrier-protein] reductase (n-C12:0) | 3-Oxododecanoyl-[acyl-carrier protein] + H+ + NADPH ⇌ (R)-3-Hydroxydodecanoyl-[acyl-carrier protein] + NADP+ | cytosol | 2.3.1.86 | WP_014707199.1 or WP_014708205.1 | -
3-hydroxyacyl-[acyl-carrier-protein] dehydratase (n-C12:0) | (R)-3-Hydroxydodecanoyl-[acyl-carrier protein] → H2O + Trans-Dodec-2-enoyl-[acyl-carrier protein] | cytosol | 4.2.1.59 | WP_014706351.1 or WP_041354415.1 | -
Enoyl-[acyl-carrier-protein] reductase (NADH) (n-C12:0) | H+ + NADH + Trans-Dodec-2-enoyl-[acyl-carrier protein] → Dodecanoyl-ACP (n-C12:0ACP) + NAD+ | cytosol | 2.3.1.- | WP_014707387.1 | -
3-oxoacyl-[acyl-carrier-protein] synthase (n-C14:0) | Dodecanoyl-ACP (n-C12:0ACP) + H+ + Malonyl-[acyl-carrier protein] → 3-Oxotetradecanoyl-[acyl-carrier protein] + Acyl carrier protein + CO2 | cytosol | 2.3.1.86 | WP_014706363.1 or WP_014707197.1 | -
3-oxoacyl-[acyl-carrier-protein] reductase (n-C14:0) | 3-Oxotetradecanoyl-[acyl-carrier protein] + H+ + NADPH ⇌ (R)-3-Hydroxytetradecanoyl-[acyl-carrier protein] + NADP+ | cytosol | 2.3.1.86 | WP_014707199.1 or WP_014708205.1 | -
3-hydroxyacyl-[acyl-carrier-protein] dehydratase (n-C14:0) | (R)-3-Hydroxytetradecanoyl-[acyl-carrier protein] → H2O + Trans-Tetradec-2-enoyl-[acyl-carrier protein] | cytosol | 4.2.1.59 | WP_014706351.1 or WP_041354415.1 | -
Enoyl-[acyl-carrier-protein] reductase (NADH) (n-C14:0) | H+ + NADH + Trans-Tetradec-2-enoyl-[acyl-carrier protein] → Myristoyl-ACP (n-C14:0ACP) + NAD+ | cytosol | 2.3.1.- | WP_014707387.1 | -
3-oxoacyl-[acyl-carrier-protein] synthase (n-C16:0) | H+ + Malonyl-[acyl-carrier protein] + Myristoyl-ACP (n-C14:0ACP) → 3-Oxohexadecanoyl-[acyl-carrier protein] + Acyl carrier protein + CO2 | cytosol | 2.3.1.86 | WP_014706363.1 or WP_014707197.1 | -
3-oxoacyl-[acyl-carrier-protein] reductase (n-C16:0) | 3-Oxohexadecanoyl-[acyl-carrier protein] + H+ + NADPH ⇌ R-3-hydroxypalmitoyl-[acyl-carrier protein] + NADP+ | cytosol | 2.3.1.86 | WP_014707199.1 or WP_014708205.1 | -
3-hydroxyacyl-[acyl-carrier-protein] dehydratase (n-C16:0) | R-3-hydroxypalmitoyl-[acyl-carrier protein] → H2O + Trans-Hexadec-2-enoyl-[acyl-carrier protein] | cytosol | 4.2.1.59 | WP_014706351.1 or WP_041354415.1 | -
Enoyl-[acyl-carrier-protein] reductase (NADH) (n-C16:0) | H+ + NADH + Trans-Hexadec-2-enoyl-[acyl-carrier protein] → NAD+ + Palmitoyl-ACP (n-C16:0ACP) | cytosol | 1.3.1.9 | WP_014707387.1 | -
3-oxoacyl-[acyl-carrier-protein] synthase (n-C18:0) | H+ + Malonyl-[acyl-carrier protein] + Palmitoyl-ACP (n-C16:0ACP) → 3-Oxooctadecanoyl-[acyl-carrier protein] + Acyl carrier protein + CO2 | cytosol | 2.3.1.41 | WP_014706363.1 or WP_014707197.1 | -
3-oxoacyl-[acyl-carrier-protein] reductase (n-C18:0) | 3-Oxooctadecanoyl-[acyl-carrier protein] + H+ + NADPH ⇌ (R)-3-Hydroxyoctadecanoyl-[acyl-carrier protein] + NADP+ | cytosol | 1.1.1.100 | WP_014707199.1 or WP_014708205.1 | -
3-hydroxyacyl-[acyl-carrier-protein] dehydratase (n-C18:0) | (R)-3-Hydroxyoctadecanoyl-[acyl-carrier protein] → H2O + Trans-octadec-2-enoyl-[acyl-carrier protein] | cytosol | 4.2.1.61 | WP_014706351.1 or WP_041354415.1 | -
Enoyl-[acyl-carrier-protein] reductase (NADH) (n-C18:0) | H+ + NADH + Trans-octadec-2-enoyl-[acyl-carrier protein] → NAD+ + Octadecanoyl-ACP (n-C18:0ACP) | cytosol | 1.3.1.9 | WP_014707387.1 | -
Enoyl-[acyl-carrier-protein] reductase (NADPH) (n-C18:0) | H+ + NADPH + Trans-octadec-2-enoyl-[acyl-carrier protein] → NADP+ + Octadecanoyl-ACP (n-C18:0ACP) | cytosol | 1.3.1.10 | WP_014707387.1 | -
Acyl-[acyl-carrier-protein] synthetase (n-C14:0) | Acyl carrier protein + ATP + Tetradecanoate (n-C14:0) → AMP + Myristoyl-ACP (n-C14:0ACP) + Diphosphate | cytosol | 6.2.1.20 | WP_014705884.1 | -
Acyl-[acyl-carrier-protein] synthetase  (n-C14:1) | Acyl carrier protein + ATP + Tetradecenoate (n-C14:1) → AMP + Diphosphate + Cis-tetradec-7-enoyl-[acyl-carrier protein] (n-C14:1) | cytosol | 6.2.1.20 | WP_014705884.1 | -
3-oxoacyl-[acyl-carrier-protein] synthase (n-C16:1) | H+ + Malonyl-[acyl-carrier protein] + Cis-tetradec-7-enoyl-[acyl-carrier protein] (n-C14:1) → 3-oxo-cis-palm-9-eoyl-[acyl-carrier protein] + Acyl carrier protein + CO2 | cytosol | 2.3.1.41 | WP_014706363.1 | -
3-oxoacyl-[acyl-carrier-protein] reductase (n-C16:1) | 3-oxo-cis-palm-9-eoyl-[acyl-carrier protein] + H+ + NADPH → (R)-3-hydroxy-cis-palm-9-eoyl-[acyl-carrier protein] + NADP+ | cytosol | 1.1.1.100 | WP_014707199.1 or WP_014708205.1 | -
3-hydroxyacyl-[acyl-carrier-protein] dehydratase (n-C16:1) | (R)-3-hydroxy-cis-palm-9-eoyl-[acyl-carrier protein] → H2O + Trans-3-cis-9-palmitoleoyl-[acyl-carrier protein] | cytosol | 4.2.1.61 | WP_014706351.1 or WP_041354415.1 | -
Enoyl-[acyl-carrier-protein] reductase (NADH) (n-C16:1) | H+ + NADH + Trans-3-cis-9-palmitoleoyl-[acyl-carrier protein] → Cis-hexadec-9-enoyl-[acyl-carrier protein] (n-C16:1) + NAD+ | cytosol | 1.3.1.9 | WP_014707387.1 | -
3-oxoacyl-[acyl-carrier-protein] synthase (n-C18:1) | H+ + Cis-hexadec-9-enoyl-[acyl-carrier protein] (n-C16:1) + Malonyl-[acyl-carrier protein] → 3-oxo-cis-vacc-11-enoyl-[acyl-carrier protein] + Acyl carrier protein + CO2 | cytosol | 2.3.1.179 | WP_014706363.1 or WP_014707197.1 | -
3-oxoacyl-[acyl-carrier-protein] reductase (n-C18:1) | 3-oxo-cis-vacc-11-enoyl-[acyl-carrier protein] + H+ + NADPH → (R)-3-hydroxy-cis-vacc-11-enoyl-[acyl-carrier protein] + NADP+ | cytosol | 1.1.1.100 | WP_014707199.1 or WP_014708205.1 | -
3-hydroxyacyl-[acyl-carrier-protein] dehydratase (n-C18:1) | (R)-3-hydroxy-cis-vacc-11-enoyl-[acyl-carrier protein] → H2O + Trans-3-cis-11-vacceoyl-[acyl-carrier protein] | cytosol | 4.2.1.61 | WP_014706351.1 or WP_041354415.1 | -
Enoyl-[acyl-carrier-protein] reductase (NADH) (n-C18:1) | H+ + NADH + Trans-3-cis-11-vacceoyl-[acyl-carrier protein] → NAD+ + Cis-octadec-11-enoyl-[acyl-carrier protein] (n-C18:1) | cytosol | 1.3.1.9 | WP_014707387.1 | -
Enoyl-[acyl-carrier-protein] reductase (NADPH) (n-C18:1) | H+ + NADPH + Trans-3-cis-11-vacceoyl-[acyl-carrier protein] → NADP+ + Cis-octadec-11-enoyl-[acyl-carrier protein] (n-C18:1) | cytosol | 1.3.1.10 | WP_014707387.1 | -
Acyl-[acyl-carrier-protein] synthetase  (n-C16:0) | Acyl carrier protein + ATP + Hexadecanoate (n-C16:0) → AMP + Palmitoyl-ACP (n-C16:0ACP) + Diphosphate | cytosol | 6.2.1.20 | WP_014705884.1 | -
Acyl-[acyl-carrier-protein] synthetase  (n-C16:1) | Acyl carrier protein + ATP + Hexadecenoate (n-C16:1) → AMP + Cis-hexadec-9-enoyl-[acyl-carrier protein] (n-C16:1) + Diphosphate | cytosol | - | WP_014705884.1 | -
Acyl-[acyl-carrier-protein] synthetase  (n-C18:1) | Acyl carrier protein + ATP + Octadecenoate (n-C18:1) → AMP + Cis-octadec-11-enoyl-[acyl-carrier protein] (n-C18:1) + Diphosphate | cytosol | - | WP_014705884.1 | -
Acyl-[acyl-carrier-protein] synthetase  (n-C18:0) | Acyl carrier protein + ATP + Octadecanoate (n-C18:0) → AMP + Octadecanoyl-ACP (n-C18:0ACP) + Diphosphate | cytosol | 6.2.1.20 | WP_014705884.1 | -
Acyl-[acyl-carrier-protein] synthetase  (n-C12:0) | Acyl carrier protein + ATP + Dodecanoate (n-C12:0) → AMP + Dodecanoyl-ACP (n-C12:0ACP) + Diphosphate | cytosol | 6.2.1. | WP_014705884.1 | -
Acyl-[acyl-carrier-protein] synthetase  (n-C10:0) | Acyl carrier protein + ATP + Decanoate (n-C10:0) → AMP + Decanoyl-ACP (n-C10:0ACP) + Diphosphate | cytosol | 6.2.1.20 | WP_014705884.1 | -
Fatty-acyl-ACP hydrolase | Decanoyl-ACP (n-C10:0ACP) + H2O → Acyl carrier protein + Decanoate (n-C10:0) + H+ | cytosol | 3.1.2.21 | - | -
Acyl-[acyl-carrier-protein] synthetase  (n-C8:0) | Acyl carrier protein + ATP + Octanoate (n-C8:0) → AMP + Octanoyl-ACP (n-C8:0ACP) + Diphosphate | cytosol | 6.2.1. | WP_014705884.1 | -
Fatty-acyl-ACP hydrolase | H2O + Octanoyl-ACP (n-C8:0ACP) → Acyl carrier protein + H+ + Octanoate (n-C8:0) | cytosol | 3.1.2.21 | - | -
Enoyl-[acyl-carrier-protein] reductase (NADPH) (n-C16:1) | H+ + NADPH + Trans-3-cis-9-palmitoleoyl-[acyl-carrier protein] → Cis-hexadec-9-enoyl-[acyl-carrier protein] (n-C16:1) + NADP+ | cytosol | 1.3.1.10 | WP_014707387.1 | -
Enoyl-[acyl-carrier-protein] reductase (NADPH) (n-C16:0) | H+ + NADPH + Trans-Hexadec-2-enoyl-[acyl-carrier protein] → NADP+ + Palmitoyl-ACP (n-C16:0ACP) | cytosol | 1.3.1.10 | WP_014707387.1 | -
Enoyl-[acyl-carrier-protein] reductase (NADPH) (n-C14:0) | H+ + NADPH + Trans-Tetradec-2-enoyl-[acyl-carrier protein] → Myristoyl-ACP (n-C14:0ACP) + NADP+ | cytosol | 2.3.1.86 | WP_014707387.1 | -
Enoyl-[acyl-carrier-protein] reductase (NADPH) (n-C12:0) | H+ + NADPH + Trans-Dodec-2-enoyl-[acyl-carrier protein] → Dodecanoyl-ACP (n-C12:0ACP) + NADP+ | cytosol | 2.3.1.86 | WP_014707387.1 | -
Enoyl-[acyl-carrier-protein] reductase (NADPH) (n-C10:0) | H+ + NADPH + Trans-Dec-2-enoyl-[acyl-carrier protein] → Decanoyl-ACP (n-C10:0ACP) + NADP+ | cytosol | 2.3.1.86 | WP_014707387.1 | -
Trans-2-decenoyl-ACP isomerase | Trans-Dec-2-enoyl-[acyl-carrier protein] ⇌ Cis-dec-3-enoyl-[acyl-carrier protein] (n-C10:1) | cytosol | - | WP_014706351.1 or WP_041354415.1 | -
3-oxoacyl-[acyl-carrier-protein] synthase (n-C12:1) | Cis-dec-3-enoyl-[acyl-carrier protein] (n-C10:1) + H+ + Malonyl-[acyl-carrier protein] → 3-oxo-cis-dodec-5-enoyl-[acyl-carrier protein] + Acyl carrier protein + CO2 | cytosol | 2.3.1.41 | WP_014706363.1 | -
3-oxoacyl-[acyl-carrier-protein] reductase (n-C12:1) | 3-oxo-cis-dodec-5-enoyl-[acyl-carrier protein] + H+ + NADPH → (R)-3-hydroxy-cis-dodec-5-enoyl-[acyl-carrier protein] + NADP+ | cytosol | 1.1.1.100 | WP_014707199.1 or WP_014708205.1 | -
3-hydroxyacyl-[acyl-carrier-protein] dehydratase (n-C12:1) | (R)-3-hydroxy-cis-dodec-5-enoyl-[acyl-carrier protein] → H2O + Trans-3-cis-5-dodecenoyl-[acyl-carrier protein] | cytosol | 4.2.1.61 | WP_014706351.1 or WP_041354415.1 | -
Enoyl-[acyl-carrier-protein] reductase (NADH) (n-C12:1) | H+ + NADH + Trans-3-cis-5-dodecenoyl-[acyl-carrier protein] → Cis-dodec-5-enoyl-[acyl-carrier protein] (n-C12:1) + NAD+ | cytosol | 1.3.1.9 | WP_014707387.1 | -
3-oxoacyl-[acyl-carrier-protein] synthase (n-C14:1) | Cis-dodec-5-enoyl-[acyl-carrier protein] (n-C12:1) + H+ + Malonyl-[acyl-carrier protein] → 3-oxo-cis-myristol-7-eoyl-[acyl-carrier protein] + Acyl carrier protein + CO2 | cytosol | 2.3.1.41 | WP_014706363.1 | -
3-oxoacyl-[acyl-carrier-protein] reductase (n-C14:1) | 3-oxo-cis-myristol-7-eoyl-[acyl-carrier protein] + H+ + NADPH → (R)-3-hydroxy-cis-myristol-7-eoyl-[acyl-carrier protein] + NADP+ | cytosol | 1.1.1.100 | WP_014707199.1 or WP_014708205.1 | -
3-hydroxyacyl-[acyl-carrier-protein] dehydratase (n-C14:1) | (R)-3-hydroxy-cis-myristol-7-eoyl-[acyl-carrier protein] → H2O + Trans-3-cis-7-myristoleoyl-[acyl-carrier protein] | cytosol | 4.2.1.61 | WP_014706351.1 or WP_041354415.1 | -
Enoyl-[acyl-carrier-protein] reductase (NADH) (n-C14:1) | H+ + NADH + Trans-3-cis-7-myristoleoyl-[acyl-carrier protein] → NAD+ + Cis-tetradec-7-enoyl-[acyl-carrier protein] (n-C14:1) | cytosol | 1.3.1.9 | WP_014707387.1 | -
Enoyl-[acyl-carrier-protein] reductase (NADPH) (n-C14:1) | H+ + NADPH + Trans-3-cis-7-myristoleoyl-[acyl-carrier protein] → NADP+ + Cis-tetradec-7-enoyl-[acyl-carrier protein] (n-C14:1) | cytosol | 1.3.1.10 | WP_014707387.1 | -
Enoyl-[acyl-carrier-protein] reductase (NADPH) (n-C12:1) | H+ + NADPH + Trans-3-cis-5-dodecenoyl-[acyl-carrier protein] → Cis-dodec-5-enoyl-[acyl-carrier protein] (n-C12:1) + NADP+ | cytosol | 1.3.1.10 | WP_014707387.1 | -
Enoyl-[acyl-carrier-protein] reductase (NADPH) (n-C8:0) | H+ + NADPH + Trans-Oct-2-enoyl-[acyl-carrier protein] → NADP+ + Octanoyl-ACP (n-C8:0ACP) | cytosol | 2.3.1.86 | WP_014707387.1 | -
Enoyl-[acyl-carrier-protein] reductase (NADPH) (n-C6:0) | H+ + NADPH + Trans-Hex-2-enoyl-[acyl-carrier protein] → Hexanoyl-ACP (n-C6:0ACP) + NADP+ | cytosol | 2.3.1.86 | WP_014707387.1 | -
Enoyl-[acyl-carrier-protein] reductase (NADPH) (n-C4:0) | But-2-enoyl-[acyl-carrier protein] + H+ + NADPH → Butyryl-ACP (n-C4:0ACP) + NADP+ | cytosol | 2.3.1.86 | WP_014707387.1 | -
D-alanine-D-alanine ligase (reversible) | 2 D-Alanine + ATP ⇌ ADP + D-Alanyl-D-alanine + H+ + Phosphate | cytosol | 6.3.2.4 | WP_014706236.1 | -
UDP-N-acetylmuramoyl-L-alanyl-D-glutamyl-meso-2,6-diaminopimeloyl-D-alanyl-D-alanine synthetase | D-Alanyl-D-alanine + ATP + UDP-N-acetylmuramoyl-L-alanyl-D-gamma-glutamyl-meso-2,6-diaminopimelate → ADP + H+ + Phosphate + UDP-N-acetylmuramoyl-L-alanyl-D-glutamyl-meso-2,6-diaminopimeloyl-D-alanyl-D-alanine | cytosol | 6.3.2.10 | WP_014706229.1 | -
Phospho-N-acetylmuramoyl-pentapeptide-transferase (meso-2,6-diaminopimelate) | Undecaprenyl phosphate + UDP-N-acetylmuramoyl-L-alanyl-D-glutamyl-meso-2,6-diaminopimeloyl-D-alanyl-D-alanine → Undecaprenyl-diphospho-N-acetylmuramoyl-L-alanyl-D-glutamyl-meso-2,6-diaminopimeloyl-D-alanyl-D-alanine + UMP | cytosol | 2.7.8.13 | WP_014706230.1 | -
UDP-N-acetylglucosamine-N-acetylmuramyl-(pentapeptide)pyrophosphoryl-undecaprenol N-acetylglucosamine transferase | UDP-N-acetyl-D-glucosamine + Undecaprenyl-diphospho-N-acetylmuramoyl-L-alanyl-D-glutamyl-meso-2,6-diaminopimeloyl-D-alanyl-D-alanine → H+ + Undecaprenyl-diphospho-N-acetylmuramoyl-(N-acetylglucosamine)-L-ala-D-glu-meso-2,6-diaminopimeloyl-D-ala-D-ala + UDP | cytosol | 2.4.1.227 | WP_014706233.1 | -
Fatty-acid-CoA ligase (dodecanoate transport via vectoral Co-A coupling) | ATP [cytosol] + CoA [cytosol] + Dodecanoate (n-C12:0) [periplasm] + H+ [periplasm] → AMP [cytosol] + Dodecanoyl-CoA (n-C12:0CoA) [cytosol] + H+ [cytosol] + Diphosphate [cytosol] | several | - | - | -
Fatty-acid-CoA ligase (tetradecenoate transport via vectoral Co-A coupling) | ATP [cytosol] + CoA [cytosol] + H+ [periplasm] + Tetradecenoate (n-C14:1) [periplasm] → AMP [cytosol] + H+ [cytosol] + Diphosphate [cytosol] + Tetradecenoyl-CoA (n-C14:1CoA) [cytosol] | several | - | - | -
Fatty-acid-CoA ligase (hexadecenoate transport via vectoral Co-A coupling) | ATP [cytosol] + CoA [cytosol] + H+ [periplasm] + Hexadecenoate (n-C16:1) [periplasm] → AMP [cytosol] + H+ [cytosol] + Hexadecenoyl-CoA (n-C16:1CoA) [cytosol] + Diphosphate [cytosol] | several | - | - | -
Fatty-acid-CoA thioesterase (hexadecenoate) | H2O + Hexadecenoyl-CoA (n-C16:1CoA) → CoA + H+ + Hexadecenoate (n-C16:1) | cytosol | - | - | -
Glucosamine-1-phosphate N-acetyltransferase | Acetyl-CoA + D-Glucosamine 1-phosphate → N-Acetyl-D-glucosamine 1-phosphate + CoA + H+ | cytosol | 2.3.1.157 | WP_014705454.1 | -
UDP-N-acetylglucosamine diphosphorylase | N-Acetyl-D-glucosamine 1-phosphate + H+ + UTP → Diphosphate + UDP-N-acetyl-D-glucosamine | cytosol | 2.7.7.23 | WP_014705454.1 | -
UDP-N-acetylglucosamine 1-carboxyvinyltransferase | Phosphoenolpyruvate + UDP-N-acetyl-D-glucosamine → Phosphate + UDP-N-acetyl-3-O-(1-carboxyvinyl)-D-glucosamine | cytosol | 2.5.1.7 | WP_014705899.1 | -
UDP-N-acetylenolpyruvoylglucosamine reductase | H+ + NADPH + UDP-N-acetyl-3-O-(1-carboxyvinyl)-D-glucosamine → NADP+ + UDP-N-acetylmuramate | cytosol | 1.3.1.98 | WP_014706235.1 | -
UDP-N-acetylmuramoyl-L-alanine synthetase | L-Alanine + ATP + UDP-N-acetylmuramate → ADP + H+ + Phosphate + UDP-N-acetylmuramoyl-L-alanine | cytosol | 6.3.2.8 | WP_014706234.1 | -
UDP-N-acetylmuramoyl-L-alanyl-D-glutamate synthetase | ATP + D-Glutamate + UDP-N-acetylmuramoyl-L-alanine → ADP + H+ + Phosphate + UDP-N-acetylmuramoyl-L-alanyl-D-glutamate | cytosol | 6.3.2.9 | WP_014706231.1 | -
UDP-N-acetylmuramoyl-L-alanyl-D-glutamyl-meso-2,6-diaminopimelate synthetase | Meso-2,6-Diaminoheptanedioate + ATP + UDP-N-acetylmuramoyl-L-alanyl-D-glutamate → ADP + H+ + Phosphate + UDP-N-acetylmuramoyl-L-alanyl-D-gamma-glutamyl-meso-2,6-diaminopimelate | cytosol | 6.3.2.13 | WP_014706228.1 | -
Glucose-1-phosphate thymidylyltransferase | DTTP + D-Glucose 1-phosphate + H+ → DTDPglucose + Diphosphate | cytosol | 2.7.7.24 | WP_014706295.1 or WP_014707559.1 | -
DTDPglucose 4,6-dehydratase | DTDPglucose → DTDP-4-dehydro-6-deoxy-D-glucose + H2O | cytosol | 4.2.1.46 | WP_014706304.1 or WP_014706325.1 or WP_041354401.1 or WP_041354930.1 | -
DTDP-4-dehydrorhamnose 3,5-epimerase | DTDP-4-dehydro-6-deoxy-D-glucose → DTDP-4-dehydro-6-deoxy-L-mannose | cytosol | 5.1.3.13 | WP_014706296.1 or WP_014707557.1 | -
DTDP-4-dehydrorhamnose reductase | DTDP-4-dehydro-6-deoxy-L-mannose + H+ + NADPH → DTDP-L-rhamnose + NADP+ | cytosol | 1.1.1.133 | WP_014706297.1 | -
UTP-glucose-1-phosphate uridylyltransferase (irreversible) | D-Glucose 1-phosphate + H+ + UTP → Diphosphate + UDPglucose | cytosol | 2.7.7.9 | WP_014706599.1 | -
UDPglucose 6-dehydrogenase | H2O + 2 NAD+ + UDPglucose → 3 H+ + 2 NADH + UDP-D-glucuronate | cytosol | 1.1.1.22 | WP_014706299.1 | -
Glutamine-fructose-6-phosphate transaminase | D-Fructose 6-phosphate + L-Glutamine → D-Glucosamine 6-phosphate + L-Glutamate | cytosol | 2.6.1.16 | WP_014706300.1 | -
Phosphoglucosamine mutase | D-Glucosamine 1-phosphate ⇌ D-Glucosamine 6-phosphate | cytosol | 5.4.2.10 | WP_014708033.1 | -
Myo-inositol 1-phosphatase | H2O + 1D-myo-Inositol 1-phosphate → Myo-Inositol + Phosphate | cytosol | 3.1.3.25 | WP_014706561.1 or WP_014707617.1 | -
Undecaprenyl-diphosphatase | H2O + Undecaprenyl diphosphate → H+ + Phosphate + Undecaprenyl phosphate | cytosol | - | WP_014705974.1 or WP_041354307.1 | -
Undecaprenyl-diphosphatase (periplasm) | H2O + Undecaprenyl diphosphate → H+ + Phosphate + Undecaprenyl phosphate | extracellular space | - | WP_014705974.1 | -
GDP-mannose phyrophosphatase | GDP-D-mannose + H2O → GMP + 2 H+ + D-Mannose 1-phosphate | cytosol | 3.6.1.21 | - | -
Mannose-1-phosphate guanylyltransferase (GDP) | GDP + H+ + D-Mannose 1-phosphate → GDP-D-mannose + Phosphate | cytosol | 2.7.7.22 | WP_014706601.1 | -